Organism: Yinghuangia ASG 101, genome GCF_021165735.1 (Actinomycetota); 1 of 1 orthologous groups of one pathway present.

- Eda, 2-keto-3-deoxy-6-phosphogluconate aldolase (COG0800; EC 4.1.2.14): LO772_RS17275 (WP_231779298.1, 221 aa), LO772_RS20065 (WP_231773404.1, 214 aa)

Pathway or system: Entner-Doudoroff pathway.
